Organism: Mycobacterium shinjukuense. Proteins placed by automatic annotation (unreviewed entries).

Sub-pathway: FMN from riboflavin (ATP route)
Step 1 of 1: riboflavin kinase (EC 2.7.1.26); FAD synthase (EC 2.7.7.2). Genes: ribF (MSHI_21420, A0A7I7MQ80)
  riboflavin + ATP = FMN + ADP + H(+) [RHEA:14357]
  FMN + ATP + H(+) = FAD + diphosphate [RHEA:17237]

Pathway: FMN biosynthesis (cofactor biosynthesis) in Mycobacterium shinjukuense.
